Organism: Melipona quadrifasciata. Proteins placed by automatic annotation (unreviewed entries).

Sub-pathway: protein N(6)-(lipoyl)lysine from octanoyl-[acyl-carrier-protein]
Step 1 of 2: lipoyl(octanoyl) transferase (EC 2.3.1.181). Genes: WN51_12219 (A0A0M9A1L5)
  octanoyl-[ACP] + L-lysyl-[protein] = N(6)-octanoyl-L-lysyl-[protein] + holo-[ACP] + H(+) [RHEA:17665]
Step 2 of 2: lipoyl synthase (EC 2.8.1.8). Genes: WN51_14289 (A0A0N0BGQ2)
  [[Fe-S] cluster scaffold protein carrying a second [4Fe-4S](2+) cluster] + N(6)-octanoyl-L-lysyl-[protein] + 2 oxidized [2Fe-2S]-[ferredoxin] + 2 S-adenosyl-L-methionine + 4 H(+) = [[Fe-S] cluster scaffold protein] + N(6)-[(R)-dihydrolipoyl]-L-lysyl-[protein] + 4 Fe(3+) + 2 hydrogen sulfide + 2 5'-deoxyadenosine + 2 L-methionine + 2 reduced [2Fe-2S]-[ferredoxin] [RHEA:16585]

Pathway: protein lipoylation via endogenous pathway (protein modification) in Melipona quadrifasciata.
